Transport, extracellular in Maritalea myrionectae DSM 19524
Subsystem of EMBL GEMs Maritalea myrionectae DSM 19524, a genome-scale metabolic model of Maritalea myrionectae DSM 19524. It holds 21 reactions and 14 genes.
The model file names no subsystems; reactions are grouped by the subsystem or pathway that their identifiers have in BiGG, VMH, KEGG or MetaCyc, so a group may be only a fragment of its pathway.

1. 4 aminobutyrate reversible transport in via proton symport (ABUTt2r)
   4-Aminobutanoate [extracellular space] + H+ [extracellular space] <=> 4-Aminobutanoate [cytosol] + H+ [cytosol]

2. Acetoacetate transport via proton symport (ACACt2)
   Acetoacetate [extracellular space] + H+ [extracellular space] <=> Acetoacetate [cytosol] + H+ [cytosol]

3. Acetaldehyde reversible transport (ACALDt)
   Acetaldehyde [extracellular space] <=> Acetaldehyde [cytosol]
   Genes: none (spontaneous)

4. L arganine reversible transport via proton symport (ARGt2r)
   L-Arginine [extracellular space] + H+ [extracellular space] => L-Arginine [cytosol] + H+ [cytosol]
   Genes: WP_036222949.1

5. ARGtiDF (ARGt5r)
   L-Arginine [extracellular space] <=> L-Arginine [cytosol]
   Genes: WP_036222949.1

6. Benzoate transport (diffusion) (BZt)
   Benzoate [extracellular space] <=> Benzoate [cytosol]
   Genes: none (spontaneous)

7. CO2 transporter via diffusion (CO2t)
   CO2 [extracellular space] <=> CO2 [cytosol]
   Genes: none (spontaneous)

8. M-diaminopimelic acid ABC transport (DAPabc)
   ATP [cytosol] + H2O [cytosol] + Meso-2,6-Diaminoheptanedioate [extracellular space] => Meso-2,6-Diaminoheptanedioate [cytosol] + ADP [cytosol] + H+ [cytosol] + Phosphate [cytosol]

9. Ethanolamine transport via diffusion  extracellular (ETHAt)
   Ethanolamine [extracellular space] <=> Ethanolamine [cytosol]

10. Glycolate transport via proton symport, reversible (GLYCLTt2r)
   Glycolate [extracellular space] + H+ [extracellular space] <=> Glycolate [cytosol] + H+ [cytosol]

11. H2O transport via diffusion (H2Ot)
   H2O [extracellular space] <=> H2O [cytosol]
   Genes: none (spontaneous)

12. H2St
   Hydrogen sulfide [extracellular space] <=> Hydrogen sulfide [cytosol]
   Genes: none (spontaneous)

13. Potassium reversible transport  via proton symport (Kt2r)
   H+ [extracellular space] + Potassium [extracellular space] => H+ [cytosol] + Potassium [cytosol]
   Genes: WP_027833871.1

14. LYStiDF (LYSt5r)
   L-Lysine [extracellular space] <=> L-Lysine [cytosol]
   Genes: WP_036222949.1

15. Sodium proton antiporter  HNA is 11 (NAt3_1)
   Sodium [cytosol] + H+ [extracellular space] => H+ [cytosol] + Sodium [extracellular space]
   Genes: WP_027833542.1 or WP_027833543.1 or WP_027833544.1 or WP_027833545.1 or WP_027833546.1 or WP_027833547.1 or WP_036223097.1 or WP_084634008.1

16. Ammonia reversible transport (NH4t)
   Ammonium [extracellular space] <=> Ammonium [cytosol]
   Genes: WP_027835836.1 or WP_036221899.1 (can also be spontaneous)

17. O2 transport  diffusion (O2t)
   O2 [extracellular space] <=> O2 [cytosol]
   Genes: none (spontaneous)

18. Ornithine transport via diffusion (ORNt)
   Ornithine [extracellular space] <=> Ornithine [cytosol]
   Genes: WP_036222949.1

19. SO4t4 2 (SO4t4_2)
   2 Sodium [extracellular space] + Sulfate [extracellular space] => 2 Sodium [cytosol] + Sulfate [cytosol]
   Genes: WP_051213862.1

20. Spermidine transport out via proton antiport (SPMDt3)
   Spermidine [cytosol] + H+ [extracellular space] => H+ [cytosol] + Spermidine [extracellular space]
   Genes: WP_084634033.1

21. Succinate transport via proton symport (SUCCt2r)
   H+ [extracellular space] + Succinate [extracellular space] <=> H+ [cytosol] + Succinate [cytosol]

Genes: WP_036222949.1, WP_027833871.1, WP_027833542.1, WP_027833543.1, WP_027833544.1, WP_027833545.1, WP_027833546.1, WP_027833547.1, WP_036223097.1, WP_084634008.1, WP_027835836.1, WP_036221899.1, WP_051213862.1, WP_084634033.1